Organism: Micromonospora endolithica. Proteins placed by automatic annotation (unreviewed entries).

Sub-pathway: L-glutamate 5-semialdehyde from L-glutamate
Step 1 of 2: glutamate 5-kinase (EC 2.7.2.11). Genes: proB (D7223_18575, A0A3A9ZAD4)
  L-glutamate + ATP = L-glutamyl 5-phosphate + ADP [RHEA:14877]
Step 2 of 2: glutamate-5-semialdehyde dehydrogenase (EC 1.2.1.41). Genes: proA (D7223_18570, A0A3A9Z7E9)
  L-glutamate 5-semialdehyde + phosphate + NADP(+) = L-glutamyl 5-phosphate + NADPH + H(+) [RHEA:19541]

Sub-pathway: L-proline from L-glutamate 5-semialdehyde
Step 1 of 1: pyrroline-5-carboxylate reductase (EC 1.5.1.2). Genes: proC (D7223_03520, A0A3A9ZRI0)
  L-proline + NADP(+) = (S)-1-pyrroline-5-carboxylate + NADPH + 2 H(+) [RHEA:14109]
  L-proline + NAD(+) = (S)-1-pyrroline-5-carboxylate + NADH + 2 H(+) [RHEA:14105]

Not placed at a step:
Other members. Genes: rocD (D7223_27955, A0A3A9YVE4)

Pathway: L-proline biosynthesis (amino-acid biosynthesis) in Micromonospora endolithica.
